Protoheme biosynthesis in Saccharobesus litoralis

Class: Porphyrin-containing compound metabolism. Proteins placed by automatic annotation (unreviewed entries).

Sub-pathway: protoheme from protoporphyrin-IX
Step 1 of 1: protoporphyrin ferrochelatase (EC 4.98.1.1); coproporphyrin ferrochelatase (EC 4.99.1.9). Genes: hemH (C2869_17660, A0A2S0VVJ5)
  heme b + 2 H(+) = protoporphyrin IX + Fe(2+) [RHEA:22584]
  Fe-coproporphyrin III + 2 H(+) = coproporphyrin III + Fe(2+) [RHEA:49572]

Not placed at a step:
Other members. Genes: C2869_08555 (A0A2S0VQI2)
